TRNA-queuosine biosynthesis in Shimia haliotis

Class: tRNA modification. Proteins placed by automatic annotation (unreviewed entries).

Member: tRNA-guanosine(34) preQ1 transglycosylase (EC 2.4.2.29). Genes: tgt (SAMN04488036_101397, A0A1I4AI70)
  7-aminomethyl-7-carbaguanine + guanosine(34) in tRNA = 7-aminomethyl-7-carbaguanosine(34) in tRNA + guanine [RHEA:24104]
Member: S-adenosylmethionine:tRNA ribosyltransferase-isomerase (EC 2.4.99.17). Genes: queA (SAMN04488036_101937, A0A1I4BBH7)
  7-aminomethyl-7-carbaguanosine(34) in tRNA + S-adenosyl-L-methionine = epoxyqueuosine(34) in tRNA + adenine + L-methionine + 2 H(+) [RHEA:32155]
Member: epoxyqueuosine reductase (EC 1.17.99.6). Genes: queG (SAMN04488036_104194, A0A1I4EE30)
  epoxyqueuosine(34) in tRNA + AH2 = queuosine(34) in tRNA + A + H2O [RHEA:32159]
